# Pseudomonas syringae pv. syringae B728a

Carbohydrate-active enzymes of this genome, by CAZy family (locus or protein name [GenBank protein]).
Taxonomy ID: 205918
Lineage: cellular organisms; Bacteria; Pseudomonadati; Pseudomonadota; Gammaproteobacteria; Pseudomonadales; Pseudomonadaceae; Pseudomonas; Pseudomonas syringae group; Pseudomonas syringae group genomosp. 1; Pseudomonas syringae; Pseudomonas syringae pv. syringae
Glycoside Hydrolases (GH) in 42 proteins; GlycosylTransferases (GT) in 50 proteins; Polysaccharide Lyases (PL) in 7 proteins; Carbohydrate Esterases (CE) in 2 proteins; Auxiliary Activitys (AA) in 1 proteins; Carbohydrate-Binding Modules (CBM) in 5 proteins

GH1
  Psyr_2701 [AAY37740.1]
GH3
  Psyr_1781 [AAY36829.1]
  Psyr_3035 [AAY38069.1]
  Psyr_3153 [AAY38185.1]
  Psyr_3281 [AAY38313.1]
  Psyr_3993 [AAY39023.1]
GH5
  Psyr_4600 [AAY39630.1]
GH10
  Psyr_4508 [AAY39538.1]
GH13
  Psyr_2489 [AAY37528.1]
  Psyr_2490 [AAY37529.1]
  Psyr_2736 [AAY37775.1]
  Psyr_2995 [AAY38029.1]
GH15
  Psyr_2298 [AAY37341.1]
  Psyr_2986 [AAY38020.1]
GH17+GT2
  Psyr_1332 [AAY36383.1]
GH18+CBM12
  Psyr_4777 [AAY39804.1]
GH19
  Psyr_2767 [AAY37806.1]
  Psyr_4583 [AAY39613.1]
GH23
  Psyr_1189 [AAY36243.1]
  Psyr_1268 [AAY36319.1]
  Psyr_2061 [AAY37104.1]
  Psyr_3295 [AAY38327.1]
GH23+CBM50+CBM50+CBM50
  Psyr_1760 [AAY36808.1]
GH32
  Psyr_0758 [AAY35816.1]
GH33
  Psyr_3508 [AAY38540.1]
GH39
  Psyr_3306 [AAY38338.1]
GH68
  Psyr_0754 [AAY35812.1]
  Psyr_2103 [AAY37146.1]
GH73
  Psyr_3472 [AAY38504.1]
GH77
  Psyr_2994 [AAY38028.1]
GH102
  Psyr_0880 [AAY35938.1]
GH103
  Psyr_4363 [AAY39393.1]
  Psyr_4357 [AAY39387.1]
GH128
  Psyr_3033 [AAY38067.1]
GH186
  Psyr_5085 [AAY40112.1]
  Psyr_0377 [AAY35447.1]
GHnc
  Psyr_1456 [AAY36506.1]
  Psyr_1651 [AAY36699.1]
  Psyr_4362 [AAY39392.1]
GT2
  Psyr_0378 [AAY35448.1]
  Psyr_0433 [AAY35503.1]
  Psyr_0922 [AAY35980.1]
  Psyr_0929 [AAY35987.1]
  Psyr_0930 [AAY35988.1]
  Psyr_1062 [AAY36118.1]
  Psyr_1146 [AAY36200.1]
  Psyr_2138 [AAY37181.1]
  Psyr_2690 [AAY37729.1]
  Psyr_3001 [AAY38035.1]
  Psyr_3223 [AAY38255.1]
  Psyr_3227 [AAY38259.1]
  Psyr_3468 [AAY38500.1]
  Psyr_5107 [AAY40134.1]
GT2+GT2
  Psyr_3469 [AAY38501.1]
GT4
  Psyr_0522 [AAY35592.1]
  Psyr_0529 [AAY35599.1]
  Psyr_0914 [AAY35972.1]
  Psyr_0936 [AAY35994.1]
  Psyr_1012 [AAY36068.1]
  Psyr_2703 [AAY37742.1]
  Psyr_3088 [AAY38120.1]
  Psyr_3228 [AAY38260.1]
  Psyr_3229 [AAY38261.1]
  Psyr_3230 [AAY38262.1]
  Psyr_3305 [AAY38337.1]
  Psyr_3307 [AAY38339.1]
  Psyr_3308 [AAY38340.1]
GT4+GT4
  Psyr_0920 [AAY35978.1]
GT5
  Psyr_2992 [AAY38026.1]
GT9
  Psyr_0520 [AAY35590.1]
  Psyr_0521 [AAY35591.1]
GT19
  Psyr_1356 [AAY36407.1]
GT28
  Psyr_4102 [AAY39132.1]
GT30
  Psyr_0542 (fragment) [AAY35612.1]
GT35
  Psyr_0374 [AAY35444.1]
GT51
  Psyr_0402 [AAY35472.1]
  Psyr_0842 [AAY35900.1]
  Psyr_4387 [AAY39417.1]
  Psyr_4743 [AAY39770.1]
GT73
  Psyr_2496 [AAY37535.1]
GT83
  Psyr_2693 [AAY37732.1]
GT104
  Psyr_3629 [AAY38661.1]
GT119
  Psyr_4103 [AAY39133.1]
  Psyr_4364 [AAY39394.1]
GT138
  Psyr_1219 [AAY36273.2]
GTnc
  Psyr_2443 [AAY37482.1]
  Psyr_3494 [AAY38526.1]
  Psyr_3925 [AAY38955.1]
PL1
  Psyr_3839 [AAY38869.1]
  Psyr_3985 [AAY39015.1]
PL3
  Psyr_1184 [AAY36238.1]
PL5
  Psyr_1056 [AAY36112.1]
PL7
  Psyr_0508 [AAY35578.1]
  Psyr_3376 [AAY38408.1]
PL9
  Psyr_0852 [AAY35910.1]
CE4
  Psyr_1809 [AAY36856.1]
CE11
  Psyr_4096 [AAY39126.1]
AA10
  Psyr_2856 [AAY37892.1]
CBM48+GH13
  Psyr_2491 [AAY37530.1]
  Psyr_2993 [AAY38027.1]
  Psyr_2997 [AAY38031.1]